One subsystem of EMBL GEMs Bartonella washoensis Sb944nv, a genome-scale metabolic model of Bartonella washoensis Sb944nv: 7 reactions.
The model file names no subsystems; reactions are grouped by the subsystem or pathway that their identifiers have in BiGG, VMH, KEGG or MetaCyc, so a group may be only a fragment of its pathway.

1. Palmitoyl CoA desaturase  n C160CoA   n C161CoA, EC 1.14.19.1
   H+ + Nicotinamide adenine dinucleotide phosphate - reduced + O2 + Palmitoyl-CoA (n-C16:0CoA) -> 2 H2O + Hexadecenoyl-CoA (n-C16:1CoA) + Nicotinamide adenine dinucleotide phosphate  (cytosol)

2. Stearoyl CoA desaturase  n C180CoA   n C181CoA, EC 1.14.19.1
   H+ + Nicotinamide adenine dinucleotide phosphate - reduced + O2 + Stearoyl-CoA (n-C18:0CoA) -> 2 H2O + Nicotinamide adenine dinucleotide phosphate + Octadecenoyl-CoA (n-C18:1CoA)  (cytosol)

3. FAO10
   ATP + 9 Coenzyme A + 7 Flavin adenine dinucleotide oxidized + 8 H2O + 8 Nicotinamide adenine dinucleotide + Octadecenoate (n-C18:1) -> 9 Acetyl-CoA + AMP + 7 Flavin adenine dinucleotide reduced + 8 H+ + 8 Nicotinamide adenine dinucleotide - reduced + Diphosphate  (cytosol)

4. Fatty acid synthase  n C140, EC 2.3.1.85
   Dodecanoate (n-C12:0) + 3 H+ + Malonyl-CoA + 2 Nicotinamide adenine dinucleotide phosphate - reduced -> CO2 + Coenzyme A + H2O + 2 Nicotinamide adenine dinucleotide phosphate + Tetradecanoate (n-C14:0)  (cytosol)

5. PLIPA1E160, EC 3.1.1.32
   H2O + Phosphatidylethanolamine (dihexadecanoyl, n-C16:0) -> 2-Acyl-sn-glycero-3-phosphoethanolamine (n-C16:0) + H+ + Hexadecanoate (n-C16:0)  (cytosol)

6. PLIPA1E180, EC 3.1.1.32
   H2O + Phosphatidylethanolamine (dioctadecanoyl, n-C18:0) -> 2-Acyl-sn-glycero-3-phosphoethanolamine (n-C18:0) + H+ + Octadecanoate (n-C18:0)  (cytosol)

7. FAS200
   3 H+ + Malonyl-CoA + 2 Nicotinamide adenine dinucleotide phosphate - reduced + Octadecanoate (n-C18:0) -> CO2 + Coenzyme A + H2O + 2 Nicotinamide adenine dinucleotide phosphate + Arachidic acid  (cytosol)

Subsystem: Fatty Acid Metabolism